Organism: Paenibacillus rhizovicinus. Proteins placed by automatic annotation (unreviewed entries).

Member: tRNA (guanine(46)-N(7))-methyltransferase (EC 2.1.1.33). Genes: trmB (GZH47_22460, A0A6C0P460)
  guanosine(46) in tRNA + S-adenosyl-L-methionine = N(7)-methylguanosine(46) in tRNA + S-adenosyl-L-homocysteine [RHEA:42708]

Pathway: N(7)-methylguanine-tRNA biosynthesis (trna modification) in Paenibacillus rhizovicinus.
